Organism: Stakelama sediminis. Proteins placed by automatic annotation (unreviewed entries).

Sub-pathway: CoA from (R)-pantothenate
Step 1 of 5: pantothenate kinase (EC 2.7.1.33). Genes: coaX (FHR23_001715, A0A840YZ59)
  (R)-pantothenate + ATP = (R)-4'-phosphopantothenate + ADP + H(+) [RHEA:16373]
Step 3 of 5: phosphopantothenoylcysteine decarboxylase (EC 4.1.1.36); phosphopantothenate--cysteine ligase (CTP) (EC 6.3.2.5). Genes: coaBC (FHR23_000247, A0A840YUU2)
  N-[(R)-4-phosphopantothenoyl]-L-cysteine + H(+) = (R)-4'-phosphopantetheine + CO2 [RHEA:16793]
  (R)-4'-phosphopantothenate + L-cysteine + CTP = N-[(R)-4-phosphopantothenoyl]-L-cysteine + CMP + diphosphate + H(+) [RHEA:19397]
Step 4 of 5: pantetheine-phosphate adenylyltransferase (EC 2.7.7.3). Genes: coaD (FHR23_003003, A0A840Z2C4)
  (R)-4'-phosphopantetheine + ATP + H(+) = 3'-dephospho-CoA + diphosphate [RHEA:19801]
Step 5 of 5: dephospho-CoA kinase (EC 2.7.1.24). Genes: coaE (FHR23_002771, A0A840Z1L5)
  3'-dephospho-CoA + ATP = ADP + CoA + H(+) [RHEA:18245]

Pathway: coenzyme A biosynthesis (cofactor biosynthesis) in Stakelama sediminis.
